DNA replication in Sulfitobacter marinus

Class: Genetic information processing. Proteins placed by automatic annotation (unreviewed entries).

Member: ribonucleoside-diphosphate reductase (EC 1.17.4.1). Genes: SAMN04488040_0395 (A0A1I6PXQ8), SAMN04488040_0396 (A0A1I6PXS9)
  a 2'-deoxyribonucleoside 5'-diphosphate + [thioredoxin]-disulfide + H2O = a ribonucleoside 5'-diphosphate + [thioredoxin]-dithiol [RHEA:23252]
